EMBL GEMs Patulibacter minatonensis DSM 18081: Fatty acid activation
Organism: Patulibacter minatonensis DSM 18081
4 reactions and 7 genes.
The model file names no subsystems; reactions are grouped by the subsystem or pathway that their identifiers have in BiGG, VMH, KEGG or MetaCyc, so a group may be only a fragment of its pathway.

1. Fatty acid  CoA ligase  hexadecanoate (FACOAL160), EC 6.2.1.3
   ATP + CoA + Hexadecanoate (n-C16:0) => AMP + Palmitoyl-CoA (n-C16:0CoA) + Diphosphate  (cytosol)
   Genes: WP_026909567.1 or WP_026909662.1 or WP_026910971.1 or WP_026911343.1 or WP_026912453.1 or WP_026912947.1 or WP_036726038.1

2. Fatty acid  CoA ligase  hexadecenoate (FACOAL161)
   ATP + CoA + Hexadecenoate (n-C16:1) => AMP + Hexadecenoyl-CoA (n-C16:1CoA) + Diphosphate  (cytosol)
   Genes: WP_026909567.1 or WP_026909662.1 or WP_026912453.1

3. Fatty acid  CoA ligase  octadecenoate (FACOAL181)
   ATP + CoA + Octadecenoate (n-C18:1) => AMP + Octadecenoyl-CoA (n-C18:1CoA) + Diphosphate  (cytosol)
   Genes: WP_026909567.1 or WP_026909662.1 or WP_026912453.1

4. Fatty-acid--CoA ligase (octanoate) (FACOAL80), EC 6.2.1.3
   ATP + CoA + Octanoate (n-C8:0) => AMP + Octanoyl-CoA (n-C8:0CoA) + Diphosphate  (cytosol)
   Genes: WP_036726038.1

Genes: WP_026909567.1, WP_026909662.1, WP_026910971.1, WP_026911343.1, WP_026912453.1, WP_026912947.1, WP_036726038.1